Organism: Variimorphobacter saccharofermentans. Proteins placed by automatic annotation (unreviewed entries).

Sub-pathway: dimethylallyl diphosphate from (2E)-4-hydroxy-3-methylbutenyl diphosphate
Step 1 of 1: 4-hydroxy-3-methylbut-2-enyl diphosphate reductase (EC 1.17.7.4). Genes: ispH (H0486_09075, A0A839K202)
  isopentenyl diphosphate + 2 oxidized [2Fe-2S]-[ferredoxin] + H2O = (2E)-4-hydroxy-3-methylbut-2-enyl diphosphate + 2 reduced [2Fe-2S]-[ferredoxin] + 2 H(+) [RHEA:24488]
  dimethylallyl diphosphate + 2 oxidized [2Fe-2S]-[ferredoxin] + H2O = (2E)-4-hydroxy-3-methylbut-2-enyl diphosphate + 2 reduced [2Fe-2S]-[ferredoxin] + 2 H(+) [RHEA:24825]

Pathway: dimethylallyl diphosphate biosynthesis (isoprenoid biosynthesis) in Variimorphobacter saccharofermentans.
